Clusters of the STRING functional association network
Organism: Nelumbo nucifera

Mixed, incl. Protein PELPK2, and Single myb histone 1-6: LOC104586672, LOC104589418, LOC104595474, LOC104598350, LOC104599340
Mixed, incl. Cold-regulated 413 protein, and PORR family: LOC104587559, LOC104587675, LOC104605301, LOC104604789, LOC104611736
Mixed, incl. Gnk2-homologous domain, and Plantacyanin: LOC104585812, LOC104586289, LOC104587999, LOC104590172, LOC104586290, LOC104590173, LOC104590790, LOC104587578, LOC104592991, LOC104593079, LOC104593390, LOC104590174, LOC104590152, LOC104592733, LOC104593607, LOC104595777, LOC104601344, LOC104600902, LOC104598808, LOC104603614, LOC104602549, LOC104600063, LOC104605902, LOC104602031, LOC104605548, LOC104604243, LOC104604673, LOC104605352, LOC104605373, LOC104609910, LOC104606732, LOC104607588, LOC104611979, LOC104592994, LOC109113885
Mixed, incl. Plantacyanin, and Ubiquitin-2 like Rad60 SUMO-like: LOC104585812, LOC104586289, LOC104590172, LOC104586290, LOC104590173, LOC104590790, LOC104587578, LOC104593079, LOC104593390, LOC104590174, LOC104601344, LOC104600902, LOC104603614, LOC104602549, LOC104600063, LOC104605902, LOC104604243, LOC104606732, LOC104611979
Mixed, incl. Plantacyanin, and Ubiquitin-2 like Rad60 SUMO-like: LOC104585812, LOC104590172, LOC104586290, LOC104593079, LOC104600902, LOC104603614, LOC104602549, LOC104600063, LOC104605902, LOC104604243, LOC104606732
Mixed, incl. Plantacyanin, and Fatty-acid-binding protein 1: LOC104585812, LOC104593079, LOC104603614, LOC104602549, LOC104604243, LOC104606732
Hsp90 protein binding, and Hsp90 protein: LOC104590415, LOC104587414, LOC104588271, LOC104593564, LOC104589805, LOC104590354, LOC104594214, LOC104594303, LOC104592216, LOC104598967, LOC104597584, LOC104598594, LOC104600236, LOC104600243, LOC104597578, LOC104597851, LOC104602273, LOC104598651, LOC104605465, LOC104606164, LOC104606598, LOC104611788, LOC104611483, LOC104612637, LOC104611516, LOC104611879, LOC104588833
Mixed, incl. Costars family, and Peptide chain release factor 1: LOC104590790, LOC104587578, LOC104593390, LOC104601344, LOC104611979
Hsp90 protein binding, and Hsp90 protein: LOC104593564, LOC104589805, LOC104590354, LOC104594214, LOC104594303, LOC104592216, LOC104598967, LOC104597584, LOC104598594, LOC104600236, LOC104600243, LOC104597578, LOC104597851, LOC104598651, LOC104605465, LOC104606164, LOC104606598, LOC104611788, LOC104611483, LOC104612637, LOC104611516, LOC104611879
Mixed, incl. Programmed cell death protein 2, C-terminal, and Adaptor protein Cbl, N-terminal domain superfamily: LOC104587999, LOC104592991, LOC104590152, LOC104592733, LOC104593607, LOC104595777, LOC104598808, LOC104602031, LOC104605548, LOC104604673, LOC104605352, LOC104609910, LOC104607588
Mixed, incl. ELO family, and N6-(Delta2-isopentenyl)-adenosine 5-monophosphate phosphoribohydrolase activity: LOC104587999, LOC104592991, LOC104592733, LOC104593607, LOC104595777, LOC104602031
Hsp90 protein binding, and Hsp90 protein: LOC104593564, LOC104589805, LOC104590354, LOC104594214, LOC104598967, LOC104597584, LOC104600236, LOC104600243, LOC104597578, LOC104597851, LOC104598651, LOC104605465, LOC104606598, LOC104611483, LOC104612637, LOC104611879
WRKY transcription factor, plant, and G-box binding protein MFMR: LOC104587969, LOC104590356, LOC104588731, LOC104590612, LOC104589454, LOC104590610, LOC104587692, LOC104590845, LOC104593988, LOC104589664, LOC104594468, LOC104594201, LOC104593420, LOC104590844, LOC104593755, LOC104598386, LOC104598039, LOC104600053, LOC104600235, LOC104599706, LOC104597864, LOC104597986, LOC104600327, LOC104598175, LOC104598400, LOC104598751, LOC104598733, LOC104601709, LOC104599525, LOC104603311, LOC104599964, LOC104603969, LOC104603288, LOC104605040, LOC104606587, LOC104603312, LOC104607010, LOC104603819, LOC104607696, LOC104604828, LOC104605499, LOC104605996, LOC104609972, LOC104610630, LOC104610723, LOC104613528, LOC104610076, LOC104610745, LOC104611156, LOC104612070, LOC104613178, LOC104588181, LOC104588744, LOC109114510, LOC104595950, LOC104610724
WRKY transcription factor, plant, and Expansin: LOC104590356, LOC104588731, LOC104590612, LOC104589454, LOC104590610, LOC104587692, LOC104593988, LOC104589664, LOC104594468, LOC104594201, LOC104593420, LOC104593755, LOC104598386, LOC104598039, LOC104600053, LOC104600235, LOC104599706, LOC104597864, LOC104597986, LOC104600327, LOC104598175, LOC104598400, LOC104598733, LOC104601709, LOC104599525, LOC104603311, LOC104599964, LOC104603969, LOC104603288, LOC104606587, LOC104603312, LOC104607010, LOC104603819, LOC104604828, LOC104605499, LOC104605996, LOC104610630, LOC104610723, LOC104613528, LOC104610076, LOC104610745, LOC104611156, LOC104613178, LOC104588744, LOC109114510, LOC104610724
WRKY transcription factor, plant, and THH1/TOM1/TOM3 domain: LOC104588731, LOC104587692, LOC104593988, LOC104589664, LOC104594468, LOC104594201, LOC104593420, LOC104593755, LOC104598386, LOC104598039, LOC104600053, LOC104599706, LOC104597864, LOC104600327, LOC104598175, LOC104601709, LOC104603311, LOC104599964, LOC104606587, LOC104603312, LOC104607010, LOC104604828, LOC104605499, LOC104605996, LOC104610630, LOC104610723, LOC104610076, LOC104610745, LOC104588744, LOC109114510, LOC104610724
WRKY transcription factor, plant, and THH1/TOM1/TOM3 domain: LOC104588731, LOC104593988, LOC104589664, LOC104594468, LOC104594201, LOC104593755, LOC104598386, LOC104598039, LOC104600053, LOC104599706, LOC104597864, LOC104598175, LOC104601709, LOC104603311, LOC104599964, LOC104606587, LOC104603312, LOC104607010, LOC104604828, LOC104605499, LOC104605996, LOC104610630, LOC104610723, LOC104588744, LOC109114510, LOC104610724
WRKY transcription factor, plant: LOC104588731, LOC104593988, LOC104589664, LOC104594468, LOC104594201, LOC104593755, LOC104598386, LOC104598039, LOC104600053, LOC104599706, LOC104597864, LOC104598175, LOC104601709, LOC104603311, LOC104606587, LOC104603312, LOC104607010, LOC104610630, LOC104610723, LOC104588744, LOC104610724
WRKY transcription factor, plant: LOC104593988, LOC104589664, LOC104594468, LOC104593755, LOC104598386, LOC104598039, LOC104599706, LOC104601709, LOC104603311, LOC104603312, LOC104607010, LOC104610723, LOC104610724
Zn-cluster domain, and WRKY transcription factor, plant: LOC104589664, LOC104594468, LOC104598039, LOC104601709, LOC104603311
SGS domain , and Response to chlorate: LOC104589805, LOC104590354, LOC104600236, LOC104597851, LOC104611879
Mixed, incl. Response to chitin, and FY-rich, C-terminal: LOC104593988, LOC104593755, LOC104599706, LOC104603312, LOC104610723, LOC104610724
BSD domain, and WRKY transcription factor, plant: LOC104588731, LOC104594201, LOC104600053, LOC104597864, LOC104606587, LOC104588744
THH1/TOM1/TOM3 domain, and Positive regulation of cell differentiation: LOC104599964, LOC104604828, LOC104605499, LOC104605996, LOC109114510
Mixed, incl. G-box binding protein MFMR, and Meprin and TRAF homology: LOC104587692, LOC104593420, LOC104600327, LOC104610076, LOC104610745
Mixed, incl. Expansin, and RF2-like transcription factor, bZIP domain: LOC104590356, LOC104590612, LOC104590610, LOC104600235, LOC104597986, LOC104598733, LOC104599525, LOC104603288, LOC104603819, LOC104613528, LOC104613178
Expansin, and WRKY transcription factor, plant: LOC104590612, LOC104590610, LOC104597986, LOC104598733, LOC104613528
WRKY transcription factor, group IIc, and O-methyltransferase domain: LOC104587969, LOC104590845, LOC104590844, LOC104598751, LOC104605040, LOC104607696
Mixed, incl. Major pollen allergen Lol pI, and Expansin: LOC104591762, LOC104592844, LOC104602353, LOC104603095, LOC104605623, LOC104608780
Mixed, incl. RF2-like transcription factor, bZIP domain, and Acetyltransferase (GNAT) domain: LOC104586541, LOC104591256, LOC104590590, LOC104593585, LOC104602055, LOC104607488
Mixed, incl. Domain of unknown function DUF630, and PHR1-like: LOC104585586, LOC104598777, LOC104598423, LOC104597653, LOC104600756, LOC104605070, LOC104610494
Mixed, incl. Lipase 3 N-terminal region, and Negative regulation of proteasomal protein catabolic process: LOC104586385, LOC104586049, LOC104589230, LOC104590796, LOC104591998, LOC104596061, LOC104598807, LOC104598694, LOC104601055, LOC104609387, LOC104595701, LOC104600789
Mixed, incl. Lipase 3 N-terminal region, and Negative regulation of proteasomal protein catabolic process: LOC104586385, LOC104586049, LOC104589230, LOC104596061, LOC104598807, LOC104609387, LOC104600789
Hsp90 protein binding, and Vegetative phase change: LOC104593564, LOC104598651, LOC104605465, LOC104611483, LOC104612637
Mostly uncharacterized, incl. RING finger protein Unkempt-like, and MYB-like transcription factor EOBI/EOBII-like, plant: LOC104599345, LOC104587752, LOC104586975, LOC104591842, LOC104591912, LOC104592963, LOC104593462, LOC104593284, LOC104592764, LOC104592766, LOC104594906, LOC104594736, LOC104591832, LOC104596395, LOC104597505, LOC104599282, LOC104600567, LOC104599585, LOC104598130, LOC104600989, LOC104598821, LOC104602736, LOC104600871, LOC104601729, LOC104602498, LOC104602587, LOC104608146, LOC104604947, LOC104605112, LOC104606312, LOC104606761, LOC104606822, LOC104610638, LOC104606878, LOC104613411, LOC104610016, LOC104610090, LOC104610454, LOC104613007, LOC104612421, LOC104612893
Mostly uncharacterized, incl. RING finger protein Unkempt-like, and Cadmium-induced protein AS8-like: LOC104599345, LOC104591842, LOC104591912, LOC104593462, LOC104594906, LOC104594736, LOC104591832, LOC104596395, LOC104600567, LOC104598821, LOC104600871, LOC104601729, LOC104602498, LOC104602587, LOC104608146, LOC104604947, LOC104605112, LOC104606312, LOC104606822, LOC104610638, LOC104613411, LOC104610016, LOC104610454, LOC104613007, LOC104612421, LOC104612893
Mixed, incl. Cortical endoplasmic reticulum, and Phospholipase A1 PLIP1/2/3, chloroplastic: LOC104591842, LOC104593462, LOC104594906, LOC104600567, LOC104598821, LOC104600871, LOC104601729, LOC104602498, LOC104602587, LOC104608146, LOC104604947, LOC104605112, LOC104606312, LOC104606822, LOC104613411, LOC104610016, LOC104610454
Mixed, incl. C2H2-type zinc-finger protein AZF1/2/3-like, and Response to freezing: LOC104591842, LOC104600871, LOC104608146, LOC104610016, LOC104610454
Mixed, incl. RING finger protein Unkempt-like, and Phospholipase A1 PLIP1/2/3, chloroplastic: LOC104594906, LOC104600567, LOC104601729, LOC104602587, LOC104605112, LOC104606822
Mixed, incl. Cadmium-induced protein AS8-like, and FCP1-like phosphatase, phosphatase domain: LOC104599345, LOC104594736, LOC104591832, LOC104613007, LOC104612421, LOC104612893
Mixed, incl. MYB-like transcription factor EOBI/EOBII-like, plant, and Transcription factor NFX1 family: LOC104587752, LOC104586975, LOC104592963, LOC104593284, LOC104592764, LOC104592766, LOC104597505, LOC104599282, LOC104599585, LOC104598130, LOC104600989, LOC104602736, LOC104606761, LOC104606878, LOC104610090
